Lipopolysaccharide biosynthesis in Caulobacter vibrioides OR37

Class: Bacterial outer membrane biogenesis. Proteins placed by automatic annotation (unreviewed entries).

Member: 3-deoxy-8-phosphooctulonate synthase (EC 2.5.1.55). Genes: kdsA (OR37_00383, R0D685)
  D-arabinose 5-phosphate + phosphoenolpyruvate + H2O = 3-deoxy-alpha-D-manno-2-octulosonate-8-phosphate + phosphate [RHEA:14053]
